# Mycoplasmopsis bovis NADC54

Carbohydrate-active enzymes of this genome, by CAZy family (locus or protein name [GenBank protein]).
Taxonomy ID: 28903
Lineage: cellular organisms; Bacteria; Bacillati; Mycoplasmatota; Mycoplasmoidales; Metamycoplasmataceae; Mycoplasmopsis
GlycosylTransferases (GT) in 2 proteins

GT2 (2): CH316_00340 [AXJ71329.1]; CH316_03195 [AXJ71800.1]